# Virion - Herpesvirus - Mus caroli (Ryukyu mouse)
KEGG pathway mcal03266
Organism: Mus caroli (Ryukyu mouse) (Eukaryotes > Animals > Mammals > Rodents)
Derived from the reference map by orthology, which does not show that the pathway is active here.
Class: Genetic Information Processing > Information processing in viruses

[Genes]
Ide (110285640): insulin-degrading enzyme isoform X1 [K01408; EC 3.4.24.56]
Tnfrsf14 (110292921): tumor necrosis factor receptor superfamily member 14 isoform X1 [K05152]
Nectin1 (110301794): nectin-1 [K06081]
Itga5 (110310456): integrin alpha-5 [K06484]
Itgb3 (110305072): integrin beta-3 [K06493]
Nectin2 (110297511): nectin-2 isoform X1 [K06531]
Igf2r (110283910): cation-independent mannose-6-phosphate receptor [K06564]
Pilra (110295178): paired immunoglobulin-like type 2 receptor [K15411]
110295348: paired immunoglobulin-like type 2 receptor [K15411]
